Sulfur metabolism - Microbulbifer sp. THAF38
KEGG pathway mict00920
Organism: Microbulbifer sp. THAF38 (Prokaryotes > Bacteria > other Gammaproteobacteria > Microbulbifer)
The steps and any description are KEGG's general ones. This genome's genes are matched to them by orthology.
Class: Metabolism > Energy metabolism

Sulfur is an essential element for life and the metabolism of organic sulfur compounds plays an important role in the global sulfur cycle. Sulfur occurs in various oxidation states ranging from +6 in sulfate to -2 in sulfide (H2S). Sulfate reduction can occur in both an energy consuming assimilatory pathway and an energy producing dissimilatory pathway. The assimilatory pathway, which is found in a wide range of organisms, produces reduced sulfur compounds for the biosynthesis of S-containing amino acids and does not lead to direct excretion of sulfide. In the dissimilatory pathway, which is restricted to obligatory anaerobic bacterial and archaeal lineages, sulfate (or sulfur) is the terminal electron acceptor of the respiratory chain producing large quantities of inorganic sulfide. Both pathways start from the activation of sulfate by reaction with ATP to form adenylyl sulfate (APS). In the assimilatory pathway APS is converted to 3'-phosphoadenylyl sulfate (PAPS) and then reduced to sulfite, and sulfite is further reduced to sulfide by the assimilatory sulfite reductase. In the dissimilatory pathway APS is directly reduced to sulfite, and sulfite is further reduced to sulfide by the dissimilatory sulfite reductase. The capacity for oxidation of sulfur is quite widespread among bacteria and archaea, comprising phototrophs and chemolithoautotrophs. The SOX (sulfur-oxidation) system is a well-known sulfur oxidation pathway and is found in both photosynthetic and non-photosynthetic sulfur-oxidizing bacteria. Green sulfur bacteria and purple sulfur bacteria carry out anoxygenic photosynthesis with reduced sulfur compounds such as sulfide and elemental sulfur, as well as thiosulfate (in some species with the SOX system), as the electron donor for photoautotrophic growth. In some chemolithoautotrophic sulfur oxidizers (such as Thiobacillus denitrificans), it has been suggested that dissimilatory sulfur reduction enzymes operate in the reverse direction, forming a sulfur oxidation pathway from sulfite to APS and then to sulfate.

Cysteine biosynthesis, serine => cysteine (module M00021, complete in this genome):
1. L-Serine => O-Acetyl-L-serine. L-Serine + Acetyl-CoA <=> O-Acetyl-L-serine + CoA (R00586, EC 2.3.1.30). Catalysed by serine O-acetyltransferase: cysE1 (FIU95_01520), cysE2 (FIU95_16675).
2. O-Acetyl-L-serine + Hydrogen sulfide => L-Cysteine. O-Acetyl-L-serine + Hydrogen sulfide <=> L-Cysteine + Acetate (R00897, EC 2.5.1.47). Catalysed by cysteine synthase: cysK (FIU95_19790).

Assimilatory sulfate reduction, sulfate => H2S (module M00176, partly present):
1. Sulfate <=> Adenylyl sulfate. ATP + Sulfate <=> Diphosphate + Adenylyl sulfate (R00529, EC 2.7.7.4). Catalysed by sulfate adenylyltransferase: sat (FIU95_15780).
2. Adenylyl sulfate => 3'-Phosphoadenylyl sulfate. ATP + Adenylyl sulfate <=> ADP + 3'-Phosphoadenylyl sulfate (R00509, EC 2.7.1.25). Catalysed by adenylylsulfate kinase: cysC (FIU95_08555).
3. 3'-Phosphoadenylyl sulfate => Sulfite. Thioredoxin + 3'-Phosphoadenylyl sulfate <=> Thioredoxin disulfide + Sulfite + Adenosine 3',5'-bisphosphate (R02021, EC 1.8.4.8). Catalysed by phosphoadenosine phosphosulfate reductase: cysH (FIU95_00035).
4. Sulfite <=> Hydrogen sulfide. Hydrogen sulfide + 3 NADP+ + 3 H2O <=> Sulfite + 3 NADPH + 3 H+ (R00858, EC 1.8.1.2). Catalysed by sulfite reductase (NADPH) hemoprotein beta-component: sir (FIU95_11650).

Dimethylsulfoniopropionate (DMSP) degradation, demethylation pathway, DMSP => methanethiol (module M00990, partly present):
1. S,S-Dimethyl-beta-propiothetin => 3-(Methylthio)propanoate. Reaction R10333. No gene is listed for this step.
2. 3-(Methylthio)propanoate => 3-(Methylthio)propanoyl-CoA. ATP + 3-(Methylthio)propanoate + CoA <=> AMP + Diphosphate + 3-(Methylthio)propanoyl-CoA (R10820, EC 6.2.1.44). Catalysed by 3-(methylthio)propionyl---CoA ligase: FIU95_03280.
3. 3-(Methylthio)propanoyl-CoA => 3-(Methylthio)acryloyl-CoA. 3-(Methylthio)propanoyl-CoA + Acceptor <=> 3-(Methylthio)acryloyl-CoA + Reduced acceptor (R11130, EC 1.3.99.41). Catalysed by 3-(methylsulfanyl)propanoyl-CoA dehydrogenase: mmgC2 (FIU95_01730), mmgC3 (FIU95_13210).
4. 3-(Methylthio)acryloyl-CoA => Methanethiol + Acetaldehyde. Reaction R10936. No gene is listed for this step.

Further reactions:
- 3'-Phosphoadenylyl sulfate => Adenylyl sulfate. 3'-Phosphoadenylyl sulfate + H2O <=> Adenylyl sulfate + Orthophosphate (R00508, EC 3.1.3.7). Catalysed by 3'(2'), 5'-bisphosphate nucleotidase: cysQ (FIU95_19785).
- O-Succinyl-L-homoserine + Hydrogen sulfide => Succinate + L-Homocysteine. O-Succinyl-L-homoserine + Hydrogen sulfide <=> L-Homocysteine + Succinate (R01288, EC 2.5.1.-). Catalysed by O-succinylhomoserine sulfhydrylase: metZ (FIU95_14545).
- Thiosulfate => Sulfite. Thiosulfate + Cyanide ion <=> Sulfite + Thiocyanate (R01931, EC 2.8.1.1). Catalysed by thiosulfate/3-mercaptopyruvate sulfurtransferase: rhdA (FIU95_01115), sseA (FIU95_10965).
- L-Homoserine => O-Succinyl-L-homoserine. Succinyl-CoA + L-Homoserine <=> CoA + O-Succinyl-L-homoserine (R01777, EC 2.3.1.46). Catalysed by homoserine O-acetyltransferase/O-succinyltransferase: metX (FIU95_00905).

Modules complete in this genome:
- Cysteine biosynthesis, serine => cysteine (M00021)
